Organism: Actinopolyspora saharensis. Proteins placed by automatic annotation (unreviewed entries).

Member: 3-hydroxyisobutyrate dehydrogenase (EC 1.1.1.31). Genes: SAMN04489718_2054 (A0A1H1DFB1)
  3-hydroxy-2-methylpropanoate + NAD(+) = 2-methyl-3-oxopropanoate + NADH + H(+) [RHEA:17681]

Pathway: L-valine degradation (amino-acid degradation) in Actinopolyspora saharensis.
